(R)-mevalonate biosynthesis in Erysiphe pulchra

Class: Metabolic intermediate biosynthesis. Proteins placed by automatic annotation (unreviewed entries).

Sub-pathway: (R)-mevalonate from acetyl-CoA
Step 3 of 3: hydroxymethylglutaryl-CoA reductase (NADPH) (EC 1.1.1.34). Genes: EPUL_006190 (A0A2S4PLQ8)
  (R)-mevalonate + 2 NADP(+) + CoA = (3S)-3-hydroxy-3-methylglutaryl-CoA + 2 NADPH + 2 H(+) [RHEA:15989]
